Organism: Humulus lupulus var. lupulus

Inferred computationally, by protein orthology, from the curated rice pathway; names of forms and residue numbers follow that pathway's proteins.

Steps in order:

(1) Ent-kaurene oxidase
Inputs: ent-kaur-16-ene + O2 + NADPH + H+
Outputs: H2O + NADP+ + ent-kaur-16-en-19-ol
Location: cytosol
Where:
  ent-kaur-16-ene = ent-kaurene
Next: step 2

(2) ent-kaur-16-en-19-ol+NADPH+H++O2->ent-kaur-16-en-19-al+NADP++H2O
Inputs: ent-kaur-16-en-19-ol + NADPH + H+ + O2
Outputs: ent-kaur-16-en-19-al + NADP+ + H2O
Location: cytosol
Next: step 3

(3) ent-kaur-16-en-19-al+NADPH+H++O2->ent-kaurenoate+NADP++H2O
Inputs: ent-kaur-16-en-19-al + NADPH + H+ + O2
Outputs: ent-kaurenoate + NADP+ + H2O
Location: cytosol
Catalysed by: Ent-kaurene oxidase [endoplasmic reticulum membrane], ent-kaurene oxidase activity (EC 1.14.14.86)
Where:
  ent-kaurenoate = ent-kaur-16-en-19-oic acid
  Ent-kaurene oxidase = any of Homologues of ent-kaurene oxidase
  Homologues of ent-kaurene oxidase = any of HUMLU_pri_010748F.g4.t1, HUMLU_pri_001392F.g34.t1, HUMLU_pri_001449F.g24.t2, HUMLU_pri_001440F.g9.t1, HUMLU_pri_001589F.g30.t1
Next: step 4

(4) Ent-kaurenoic acid oxidase
Inputs: ent-kaurenoate + O2 + NADPH + H+
Outputs: ent-7-alpha-hydroxykaurenoate + H2O + NADP+
Location: cytosol
Catalysed by: Homologues of Ent-kaurenoic acid oxidase (LOC_OS06G02019.1), ent-kaurenoic acid monooxygenase activity (EC 1.14.14.107)
Where:
  ent-7-alpha-hydroxykaurenoate = ent-7alpha-hydroxykaur-16-en-19-oic acid
  Homologues of Ent-kaurenoic acid oxidase (LOC_OS06G02019.1) = any of HUMLU_pri_000422F.g48.t1, HUMLU_pri_001689F.g25.t1, HUMLU_pri_002003F.g6.t1, HUMLU_pri_005139F.g19.t1, HUMLU_pri_002482F.g7.t1
Next: step 5

(5) ent-7-alpha-hydroxykaurenoate+NADPH+H++O2->GA12-aldehyde+NADP++H2O
Inputs: ent-7-alpha-hydroxykaurenoate + NADPH + H+ + O2
Outputs: GA12-aldehyde + NADP+ + H2O
Location: cytosol
Catalysed by: Homologues of Ent-kaurenoic acid oxidase (LOC_OS06G02019.1), obsolete ent-7-alpha-hydroxykaurenoate oxidase activity
Where:
  GA12-aldehyde = gibberellin A12 aldehyde
Next: step 6

(6) GA12-aldehyde+NADPH+O2->GA12+NADP++H2O
Inputs: GA12-aldehyde + NADPH + H+ + O2
Outputs: GA12 + NADP+ + H2O
Location: cytosol
Catalysed by: Homologues of Ent-kaurenoic acid oxidase (LOC_OS06G02019.1), obsolete gibberellin 12-aldehyde oxidase activity
Where:
  GA12 = gibberellin A12

Participating genes (10): HUMLU_pri_000422F.g48.t1, HUMLU_pri_001392F.g34.t1, HUMLU_pri_001440F.g9.t1, HUMLU_pri_001449F.g24.t2, HUMLU_pri_001589F.g30.t1, HUMLU_pri_001689F.g25.t1, HUMLU_pri_002003F.g6.t1, HUMLU_pri_002482F.g7.t1, HUMLU_pri_005139F.g19.t1, HUMLU_pri_010748F.g4.t1

Pathway: GA12 biosynthesis
Plant Reactome R-HLP-1119557; GO: gibberellin 12 biosynthetic process (GO:0033470)

Parent pathway: Hormone signaling, transport, and metabolism